Protein homeostasis > proteolysis > metallopeptidase activities > FtsH endopeptidase activities
Zea mays, MapMan bin assignment (MapMan store resource 537)

Identifier: 19.4.5.8
Parent bin: Protein homeostasis > proteolysis > metallopeptidase activities
Child terms with annotated genes: Protein homeostasis > proteolysis > metallopeptidase activities > FtsH endopeptidase activities > FtsH mitochondrial protease complexes (8); Protein homeostasis > proteolysis > metallopeptidase activities > FtsH endopeptidase activities > FtsH plastidial protease complexes (4)

Protein homeostasis > proteolysis > metallopeptidase activities > FtsH endopeptidase activities > FtsH mitochondrial protease complexes (8):
LOC100278654, LOC541816, LOC100502173, LOC100384366, LOC103635431, LOC103636076, LOC541817, LOC100382151

Protein homeostasis > proteolysis > metallopeptidase activities > FtsH endopeptidase activities > FtsH plastidial protease complexes (4):
LOC100191560, LOC100273697, LOC100502182, LOC100502422
